Pyrimidine catabolism in Paraburkholderia megapolitana LMG 23650
Subsystem of EMBL GEMs Paraburkholderia megapolitana LMG 23650, a genome-scale metabolic model of Paraburkholderia megapolitana LMG 23650. It holds 3 reactions and 2 genes.
The model file names no subsystems; reactions are grouped by the subsystem or pathway that their identifiers have in BiGG, VMH, KEGG or MetaCyc, so a group may be only a fragment of its pathway.

reaction | equation | compartment | EC | gene rule | PMID
Dihydropyrimidinase (5,6-dihydrouracil) | 5,6-dihydrouracil + H2O → H+ + N-Carbamoyl-beta-alanine | cytosol | 3.5.2.2 | - | -
B-ureidopropionase | 2 H+ + H2O + N-Carbamoyl-beta-alanine → Beta-Alanine + CO2 + Ammonium | cytosol | 3.5.1.6 | WP_091014500.1 | -
Dihydrouracil dehydrogenase (NADP) | 5,6-dihydrouracil + NADP+ ⇌ H+ + NADPH + Uracil | cytosol | 1.3.1.2 | WP_091014496.1 | -